# Coenzyme metabolism > iron-sulfur cluster assembly machinery > mitochondrial ISC system > export machinery > transport protein (ATM)

Organism: Gossypium hirsutum
Source: MapMan bin assignment (PLAZA 5.0)

Genes assigned to this bin (2):
- Gohir.A03G022800
- Gohir.D03G145900

Identifier: 7.11.2.3.1
Parent bin: Coenzyme metabolism > iron-sulfur cluster assembly machinery > mitochondrial ISC system > export machinery
